Glycerol degradation via glycerol kinase pathway in Salimicrobium jeotgali

Class: Polyol metabolism. Proteins placed by automatic annotation (unreviewed entries).

Sub-pathway: sn-glycerol 3-phosphate from glycerol
Step 1 of 1: glycerol kinase (EC 2.7.1.30). Genes: glpK (MJ3_05518, K2GAF4)
  glycerol + ATP = sn-glycerol 3-phosphate + ADP + H(+) [RHEA:21644]

Sub-pathway: glycerone phosphate from sn-glycerol 3-phosphate (anaerobic route)
Step 1 of 1: glycerol-3-phosphate dehydrogenase (EC 1.1.5.3). Genes: MJ3_00615 (K2GFM1)
  a quinone + sn-glycerol 3-phosphate = dihydroxyacetone phosphate + a quinol [RHEA:18977]
